Organism: Cucumis sativus
Source: MapMan bin assignment (MapMan store resource 536)

Genes assigned to this bin (1):
- csav3_3g010270

MapMan bin: Cell division > DNA replication > maturation > auxiliary factor (JHS1/DNA2)
Identifier: 13.1.4.4
Parent bin: Cell division > DNA replication > maturation
